5-methoxycarbonylmethyl-2-thiouridine-tRNA biosynthesis in Apis cerana

Class: tRNA modification. Proteins placed by automatic annotation (unreviewed entries).

Other members. Genes: ACCB04646 (V9IHG9), ACCB14980 (V9ILL5)
